Organism: Oryza sativa ssp. indica
Source: MapMan bin assignment (PLAZA 5.0)

Genes assigned to this bin (2):
- OsR498G0204347900.01
- OsR498G0408901100.01

MapMan bin: Lipid metabolism > sphingolipid biosynthesis > glycosylinositol phosphorylceramide (GIPC) biosynthesis > inositol phosphorylceramide glucuronosyltransferase (IPUT1)
Identifier: 5.4.14.2
Parent bin: Lipid metabolism > sphingolipid biosynthesis > glycosylinositol phosphorylceramide (GIPC) biosynthesis
